Organism: Angiostrongylus costaricensis. Proteins placed by automatic annotation (unreviewed entries).

Member: ribonucleoside-diphosphate reductase (EC 1.17.4.1). Genes: ACOC_LOCUS5994 (A0A0R3PMA1)
  a 2'-deoxyribonucleoside 5'-diphosphate + [thioredoxin]-disulfide + H2O = a ribonucleoside 5'-diphosphate + [thioredoxin]-dithiol [RHEA:23252]

Pathway: DNA replication (genetic information processing) in Angiostrongylus costaricensis.
